Organism: Homo sapiens
Evidence: text mining, prediction, high-throughput screens or automatic expansion of pathway diagrams; not curated as such by hand

Text-mined or predicted regulation:
E2F4 (Transcription factor E2F4) regulates transcription of [this gene product] [ARACNe-GTEx, HTRIdb, PAZAR, DoRothEA confidence D; PMID 17531812]
Transcription factors without a cited paper, each regulates transcription of [this gene product]: CEBPA, CTCF, EGR1, ETS1 [PAZAR, DoRothEA confidence D]; MYB, TP63 [RegNetwork, TRED, DoRothEA confidence D]; SP2 [ENCODE-proximal]
Phosphorylation at Ser278 by CSNK2A1 [PhosphoNetworks]
Phosphorylation at Ser437 by CSNK2A1 [PhosphoNetworks]
Phosphorylation at Ser444 by CSNK2A1 [PhosphoNetworks]
Phosphorylation at Ser668 by CSNK2A1 [PhosphoNetworks]
Phosphorylation at Ser672 by CSNK2A1 [PhosphoNetworks]

Target: SSRP1
Identifier: Q08945
Protein name: FACT complex subunit SSRP1